Organism: Planotetraspora mira. Proteins placed by automatic annotation (unreviewed entries).

Other members. Genes: Pmi06nite_24950 (A0A8J3TMB3)

Pathway: hopanoid biosynthesis (secondary metabolite biosynthesis) in Planotetraspora mira.
